# Predicted complex AMER1-AXIN1
Organism: Homo sapiens
Complex Portal accession: CPX-12187

Components:
1. AXIN1 (Axin-1, UniProt O15169)
2. AMER1 (APC membrane recruitment protein 1, UniProt Q5JTC6)

hu.MAP: huMAP3_01565.1
Evidence: machine learning method evidence used in automatic assertion (ECO:0008004)